Amino sugar and nucleotide sugar metabolism - Microbispora hainanensis
KEGG pathway mhai00520
Organism: Microbispora hainanensis (Prokaryotes > Bacteria > Actinomycetota > Microbispora)
Genes are placed on KEGG's reference pathway by orthology. The organism may not use every step.
Class: Metabolism > Glycan biosynthesis and metabolism

## UDP-MurNAc biosynthesis, Fru-6P => UDP-MurNAc (module M00995, complete in this genome)
Step 1: D-Fructose 6-phosphate => D-Glucosamine 6-phosphate. L-Glutamine + D-Fructose 6-phosphate <=> L-Glutamate + D-Glucosamine 6-phosphate (R00768, EC 2.6.1.16). Catalysed by glutamine---fructose-6-phosphate transaminase (isomerizing): OHB01_08930, OHB01_12780, OHB01_17720, glmS (OHB01_36235).
Step 2: D-Glucosamine 6-phosphate <=> alpha-D-Glucosamine 1-phosphate. alpha-D-Glucosamine 1-phosphate <=> D-Glucosamine 6-phosphate (R02060, EC 5.4.2.10). Catalysed by phosphoglucosamine mutase: glmM (OHB01_16160).
Step 3: alpha-D-Glucosamine 1-phosphate => N-Acetyl-alpha-D-glucosamine 1-phosphate. Acetyl-CoA + alpha-D-Glucosamine 1-phosphate <=> CoA + N-Acetyl-alpha-D-glucosamine 1-phosphate (R05332, EC 2.3.1.157). Catalysed by bifunctional UDP-N-acetylglucosamine pyrophosphorylase / glucosamine-1-phosphate N-acetyltransferase: glmU (OHB01_05465).
Step 4: N-Acetyl-alpha-D-glucosamine 1-phosphate => UDP-N-acetyl-alpha-D-glucosamine. UTP + N-Acetyl-alpha-D-glucosamine 1-phosphate <=> Diphosphate + UDP-N-acetyl-alpha-D-glucosamine (R00416, EC 2.7.7.23). Catalysed by bifunctional UDP-N-acetylglucosamine pyrophosphorylase / glucosamine-1-phosphate N-acetyltransferase: glmU; UDP-N-acetylglucosamine pyrophosphorylase: OHB01_09170.
Step 5: UDP-N-acetyl-alpha-D-glucosamine => UDP-N-acetyl-3-(1-carboxyvinyl)-D-glucosamine. Phosphoenolpyruvate + UDP-N-acetyl-alpha-D-glucosamine <=> UDP-N-acetyl-3-(1-carboxyvinyl)-D-glucosamine + Orthophosphate (R00660, EC 2.5.1.7). Catalysed by UDP-N-acetylglucosamine 1-carboxyvinyltransferase: murA (OHB01_12155), murA (OHB01_24425).
Step 6: UDP-N-acetyl-3-(1-carboxyvinyl)-D-glucosamine => UDP-N-acetylmuramate. UDP-N-acetylmuramate + NAD+ <=> UDP-N-acetyl-3-(1-carboxyvinyl)-D-glucosamine + NADH + H+ (R03191, EC 1.3.1.98). Catalysed by UDP-N-acetylmuramate dehydrogenase: OHB01_14545. Alternatively: UDP-N-acetylmuramate + NADP+ <=> UDP-N-acetyl-3-(1-carboxyvinyl)-D-glucosamine + NADPH + H+ (R03192, EC 1.3.1.98). Catalysed by UDP-N-acetylmuramate dehydrogenase: OHB01_14545.

## GDP-Man biosynthesis, Fru-6P => GDP-Man (module M01000, complete in this genome)
Step 1: D-Fructose 6-phosphate <=> D-Mannose 6-phosphate. D-Mannose 6-phosphate <=> D-Fructose 6-phosphate (R00772, EC 5.3.1.8). Catalysed by mannose-6-phosphate isomerase: manA (OHB01_09315).
Step 2: D-Mannose 6-phosphate <=> D-Mannose 1-phosphate (R01818, EC 5.4.2.8). Catalysed by phosphomannomutase: OHB01_16855, OHB01_17540; mannose-1-phosphate guanylyltransferase / phosphomannomutase: OHB01_30375.
Step 3: D-Mannose 1-phosphate <=> GDP-mannose. GTP + D-Mannose 1-phosphate <=> Diphosphate + GDP-mannose (R00885, EC 2.7.7.13). Catalysed by mannose-1-phosphate guanylyltransferase: OHB01_17475; mannose-1-phosphate guanylyltransferase / phosphomannomutase: OHB01_30375.

## UDP-Gal biosynthesis, Gal => UDP-Gal (module M00554, complete in this genome)
Step 1: alpha-D-Galactose => alpha-D-Galactose 1-phosphate. ATP + alpha-D-Galactose <=> ADP + alpha-D-Galactose 1-phosphate (R01092, EC 2.7.1.6). Catalysed by galactokinase: galK (OHB01_22555).
Step 2: alpha-D-Galactose 1-phosphate <=> UDP-alpha-D-galactose. UDP-glucose + alpha-D-Galactose 1-phosphate <=> D-Glucose 1-phosphate + UDP-alpha-D-galactose (R00955, EC 2.7.7.12). Catalysed by UDPglucose--hexose-1-phosphate uridylyltransferase: galT (OHB01_00110).

## UDP-Glc biosynthesis, Glc => UDP-Glc (module M00549, partly present)
Step 1: alpha-D-Glucose => alpha-D-Glucose 6-phosphate. ATP + alpha-D-Glucose <=> ADP + alpha-D-Glucose 6-phosphate (R01786, EC 2.7.1.2). Catalysed by glucokinase: OHB01_32975; glucokinase: OHB01_05040, OHB01_14750, OHB01_23610, OHB01_30685, OHB01_38810. Alternatively: Polyphosphate + alpha-D-Glucose <=> Polyphosphate + alpha-D-Glucose 6-phosphate (R02189, EC 2.7.1.63). Catalysed by polyphosphate glucokinase: OHB01_38495.
Step 2: alpha-D-Glucose 6-phosphate <=> D-Glucose 1-phosphate. Reaction R00959. No gene is listed for this step.
Step 3: D-Glucose 1-phosphate <=> UDP-glucose. UTP + D-Glucose 1-phosphate <=> Diphosphate + UDP-glucose (R00289, EC 2.7.7.9). Catalysed by UTP--glucose-1-phosphate uridylyltransferase: galU (OHB01_05685).

## Further reactions
  1,6-Anhydro-N-acetyl-beta-muramate => N-Acetylmuramic acid 6-phosphate. ATP + 1,6-Anhydro-N-acetyl-beta-muramate + H2O <=> ADP + N-Acetylmuramic acid 6-phosphate (R12755, EC 2.7.1.170). Catalysed by anhydro-N-acetylmuramic acid kinase: OHB01_18490.
  UDP-glucose => UDP-glucuronate. UDP-glucose + H2O + 2 NAD+ <=> UDP-glucuronate + 2 NADH + 2 H+ (R00286, EC 1.1.1.22). Catalysed by UDPglucose 6-dehydrogenase: OHB01_17260.
  UDP-glucose <=> UDP-alpha-D-galactose (R00291, EC 5.1.3.2). Catalysed by UDP-glucose 4-epimerase: OHB01_03775, OHB01_13315, galE (OHB01_16705).
  UDP-N-acetyl-alpha-D-glucosamine <=> UDP-N-acetyl-D-mannosamine (R00420, EC 5.1.3.14). Catalysed by UDP-N-acetylglucosamine 2-epimerase (non-hydrolysing): wecB (OHB01_12095).
  Chitin => N-Acetyl-D-glucosamine. Chitin + H2O <=> N-Acetyl-D-glucosamine + Chitin (R01206, EC 3.2.1.14). Catalysed by chitinase: OHB01_03205, OHB01_20845, OHB01_22070.
  N-Acetyl-D-glucosamine 6-phosphate => D-Glucosamine 6-phosphate. N-Acetyl-D-glucosamine 6-phosphate + H2O <=> D-Glucosamine 6-phosphate + Acetate (R02059, EC 3.5.1.25). Catalysed by N-acetylglucosamine-6-phosphate deacetylase: nagA (OHB01_16325).
  N-Acetyl-D-glucosamine => N-Acetyl-D-glucosamine 6-phosphate. Protein N(pi)-phospho-L-histidine + N-Acetyl-D-glucosamine <=> Protein histidine + N-Acetyl-D-glucosamine 6-phosphate (R05199, EC 2.7.1.193). Catalysed by sugar PTS system EIIA component: OHB01_17730; N-acetylglucosamine PTS system EIICBA or EIICB component: OHB01_17710.
  Chitin => Chitobiose. Chitin + H2O <=> Chitobiose + Chitin (R02334, EC 3.2.1.14). Catalysed by chitinase: OHB01_03205, OHB01_20845, OHB01_22070.
  Chitobiose => N-Acetyl-D-glucosamine. Chitobiose + H2O <=> 2 N-Acetyl-D-glucosamine (R00022, EC 3.2.1.52). Catalysed by beta-N-acetylhexosaminidase: OHB01_17750, OHB01_21180, OHB01_21705, OHB01_27510; hexosaminidase: OHB01_02120, OHB01_06940, OHB01_08970.
  N-Acetylmuramic acid 6-phosphate <=> N-Acetyl-D-glucosamine 6-phosphate. (R)-Lactate + N-Acetyl-D-glucosamine 6-phosphate <=> N-Acetylmuramic acid 6-phosphate + H2O (R08555, EC 4.2.1.126). Catalysed by N-acetylmuramic acid 6-phosphate etherase: murQ (OHB01_18465), murQ (OHB01_27550).
  N-Acetylmuramate => N-Acetylmuramic acid 6-phosphate. N-Acetylmuramate + Protein N(pi)-phospho-L-histidine <=> N-Acetylmuramic acid 6-phosphate + Protein histidine (R08559, EC 2.7.1.192). Catalysed by sugar PTS system EIIA component: OHB01_17730.
  alpha-D-Glucose 6-phosphate <=> beta-D-Fructose 6-phosphate (R02740, EC 5.3.1.9). Catalysed by glucose-6-phosphate isomerase: OHB01_34665.
  alpha-D-Glucose 6-phosphate <=> D-Fructose 6-phosphate (R13199, EC 5.3.1.9). Catalysed by glucose-6-phosphate isomerase: OHB01_34665.
  D-Glucose 1-phosphate <=> ADP-glucose. ATP + D-Glucose 1-phosphate <=> Diphosphate + ADP-glucose (R00948, EC 2.7.7.27). Catalysed by glucose-1-phosphate adenylyltransferase: glgC (OHB01_36170).
  D-Glucose 1-phosphate => dTDP-glucose. dTTP + D-Glucose 1-phosphate <=> Diphosphate + dTDP-glucose (R02328, EC 2.7.7.24). Catalysed by glucose-1-phosphate thymidylyltransferase: OHB01_14030.
  1,4-beta-D-Xylan => D-Xylose. D-Xylose + 1,4-beta-D-Xylan <=> 1,4-beta-D-Xylan + H2O (R01433, EC 3.2.1.37). Catalysed by xylan 1,4-beta-xylosidase: OHB01_07315, OHB01_31250, OHB01_32285, OHB01_38320.
  Arabinan => L-Arabinose. Arabinan + H2O <=> Arabinan + L-Arabinose (R01762, EC 3.2.1.55). Catalysed by alpha-L-arabinofuranosidase: OHB01_28580; arabinoxylan arabinofuranohydrolase: OHB01_08525; non-reducing end alpha-L-arabinofuranosidase: OHB01_27030, OHB01_27985, OHB01_31890.
  D-Fructose => D-Fructose 6-phosphate. ATP + D-Fructose <=> ADP + D-Fructose 6-phosphate (R00760, EC 2.7.1.4). Catalysed by fructokinase: OHB01_13805.
  D-Glucose => alpha-D-Glucose 6-phosphate. Protein N(pi)-phospho-L-histidine + D-Glucose <=> Protein histidine + alpha-D-Glucose 6-phosphate (R02738, EC 2.7.1.199). Catalysed by sugar PTS system EIIA component: OHB01_17730.

## Modules complete in this genome
  UDP-Gal biosynthesis, Gal => UDP-Gal (M00554)
  UDP-GlcNAc biosynthesis, prokaryotes, Fru-6P => UDP-GlcNAc (M00909)
  UDP-MurNAc biosynthesis, Fru-6P => UDP-MurNAc (M00995)
  GDP-Man biosynthesis, Fru-6P => GDP-Man (M01000)
